Organism: Rattus norvegicus (translated from human by orthology)
Evidence: text mining, prediction, high-throughput screens or automatic expansion of pathway diagrams; not curated as such by hand

Text-mined or predicted regulation:
1. Transcription factors without a cited paper, each regulates transcription of [this gene product]: A0A8I5ZMQ8, Ets1, Fos [PAZAR, DoRothEA confidence D]; Brf2, Snapc4 [ReMap, DoRothEA confidence D]; Spi1, Zfp263 [ENCODE-proximal]

Target: Thg1l
Identifier: Q5M965
Protein name: Probable tRNA(His) guanylyltransferase